acyl-CoA hydrolysis

Organism: Zea mays
Source: CornCyc table of 20230103 (computationally predicted pathway/genome database)

Reaction steps:
1. a 2,3,4-saturated fatty acyl CoA + H2O => a 2,3,4-saturated fatty acid + coenzyme A + H+ (EC 3.1.2.20; THIOESTER-RXN; location: periplasm (sensu Gram-negative Bacteria), cytosol)
   no enzyme is linked to this step in the database

Identifier: PWY-5148
Synonyms: acyl-CoA thioesterase pathway
Pathway class: Fatty Acid and Lipid Biosynthesis
Evidence in the reference record: experimental

Summary (from the reference record of this pathway):
Acyl-CoA thioesterase hydrolyzes fatty acyl-CoAs to free fatty acids. In eukaryotes, the enzyme activity has been detected in the cytosol, ER, mitochondrion and peroxisome. In prokaryotes, the enzymes activity is localized in the periplasm and cytosol. The physiological roles of acyl-CoA thioesterase remain unclear. Works in animal and yeast shed some preliminary clue about the involvement of the enzyme in fatty acid oxidation. ACH2 is the first cloned plant acyl-CoA thioesterase[PMID 14660652]. The gene is highly expressed in mature tissues rather than in germinating seedlings where fatty acid beta-oxidation predominantly occurs. It indicates the role of ACH2 is not linked to fatty acid oxidation.
